Organism: Thermacetogenium phaeum DSM 12270, genome GCF_000305935.1 (Clostridia); 1 of 2 orthologous groups of one pathway present.

- AsnB, Asparagine synthetase B (glutamine-hydrolyzing) (COG0367; EC 6.3.5.4): TPH_RS01405 (WP_015049438.1, 499 aa), TPH_RS04330 (WP_015049974.1, 614 aa)
  L-aspartate + L-glutamine + ATP + H2O = L-asparagine + L-glutamate + AMP + diphosphate + H(+)
Not found in this genome: AsnA (COG2502)

Pathway or system: Asparagine biosynthesis.
